One subsystem of Path2Models BMID000000141055, a genome-scale metabolic model of Glycine max: 24 reactions and 135 genes.
The model assigns no subsystems; reactions are grouped by the KEGG pathway of their KEGG reaction, so a group may be only a fragment of its pathway. Arrows are two-way because the pipeline did not curate directions.

1. D-glucose-6-phosphate:NADP+ 1-oxidoreductase, EC 1.1.1.49
   H(+) + 6-O-phosphono-D-glucono-1,5-lactone + NADPH <-> NADP(+) + beta-D-glucose 6-phosphate(2-)  (intracellular)
   Genes: LOC100780018 or LOC100793462 or LOC100793694 or LOC100796541 or LOC100801945 or LOC100815891 or G6PDH

2. 6-phospho-D-gluconate:NADP+ 2-oxidoreductase (decarboxylating), EC 1.1.1.-, 1.1.1.44
   CO(2) + D-ribulose 5-phosphate(2-) + NADPH <-> 6-phosphonatooxy-D-gluconate + NADP(+)  (intracellular)
   Genes: LOC100796103 or LOC100799034 or LOC100803740 or GND

3. Isocitrate:NADP+ oxidoreductase (decarboxylating), EC 1.1.1.42
   CO(2) + 2-oxoglutarate + NADPH <-> NADP(+) + isocitrate(3-)  (intracellular)
   Genes: IDH or LOC100816688 or LOC100819151 or IDH1 or LOC100777867 or LOC100778831 or LOC100781465 or LOC100790110 or LOC100800050 or LOC100811326

4. glutathione:NADP+ oxidoreductase, EC 1.6.4.2, 1.8.1.7
   H(+) + glutathione disulfide(2-) + NADPH <-> NADP(+) + 2 glutathione  (intracellular)
   Genes: LOC100783766 or LOC100810005 or LOC100810846

5. glutathione:hydrogen-peroxide oxidoreductase, EC 1.11.1.9
   hydrogen peroxide + 2 glutathione <-> glutathione disulfide(2-) + 2 H2O  (intracellular)
   Genes: LOC100305775 or LOC100306136 or LOC100306295 or LOC100306570 or LOC100527297 or LOC100808523

6. glutathione:dehydroascorbate oxidoreductase, EC 1.8.5.1
   ascorbate + glutathione disulfide(2-) <-> L-dehydroascorbate + 2 glutathione  (intracellular)
   Genes: LOC100776011 or LOC100808812 or AO

7. L-ascorbate:hydrogen-peroxide oxidoreductase, EC 1.11.1.11, 1.11.1.7
   2 H2O + L-dehydroascorbate <-> ascorbate + hydrogen peroxide  (intracellular)
   Genes: LOC100170727 or LOC100170737 or LOC100784258 or LOC100792735 or LOC100795192 or LOC100799504 or LOC100802238 or APX1 or APX2

8. gamma-L-glutamyl-L-cysteine:glycine ligase (ADP-forming), EC 6.3.2.3
   H(+) + glutathione + ADP + phosphate <-> glycine + ATP + L-gamma-glutamyl-L-cysteinate(1-)  (intracellular)
   Genes: LOC100784737 or LOC100813419

9. L-glutamate:L-cysteine gamma-ligase (ADP-forming), EC 6.3.2.2
   H(+) + L-gamma-glutamyl-L-cysteinate(1-) + ADP + phosphate <-> ATP + L-cysteine zwitterion + L-glutamate  (intracellular)
   Genes: LOC547545

10. L-cysteinylglycine dipeptidase, EC 3.4.11.1, 3.4.11.2, 3.4.11.23, 3.4.13.-, 3.4.13.18, 3.4.13.3
   H2O + L-cysteinylglycine <-> glycine + L-cysteine zwitterion  (intracellular)
   Genes: LOC100775476 or LOC100787686 or LOC100797187 or LOC100808230

11. R04951, EC 3.4.11.1, 3.4.11.2, 3.4.11.23, 3.4.13.-
   H2O + R-S-Cysteinylglycine <-> S-alkyl-L-cysteine + glycine  (intracellular)
   Genes: LOC100775476 or LOC100787686 or LOC100797187 or LOC100808230

12. (5-Glutamyl)-peptide:amino-acid 5-glutamyltransferase, EC 2.3.2.2
   H2O + R-S-Glutathione <-> H(+) + R-S-Cysteinylglycine + L-glutamate  (intracellular)
   Genes: LOC100797040 or LOC100810474 or LOC100813586 or LOC100819288

13. glutathione gamma-glutamylaminopeptidase, EC 2.3.2.2, 3.4.11.4, 3.4.19.13
   H2O + glutathione <-> L-cysteinylglycine + L-glutamate  (intracellular)
   Genes: LOC100797040 or LOC100810474 or LOC100813586 or LOC100819288

14. glutathione:L-amino-acid 5-glutamyltransferase, EC 2.3.2.2
   H(+) + an L-amino acid + glutathione <-> 5-L-glutamyl amino acid + L-cysteinylglycine  (intracellular)
   Genes: LOC100797040 or LOC100810474 or LOC100813586 or LOC100819288

15. 5-oxo-L-proline amidohydrolase (ATP-hydrolysing), EC 3.5.2.9
   2 H2O + ATP + 5-oxo-L-prolinate <-> H(+) + ADP + L-glutamate + phosphate  (intracellular)
   Genes: LOC100817414

16. RX:glutathione R-transferase, EC 2.5.1.18
   hexyl group + R-S-Glutathione <-> glutathione + RX  (intracellular)
   Genes: LOC100305870 or LOC100306119 or GSTU28 or GSTU60 or GSTU1 or LOC100500361 or GSTU38 or GSTU58 or GSTU43 or GSTU4 or HSP26-A or LOC100775492 or LOC100775529 or GSTU50 or LOC100777495 or LOC100778438 or LOC100781460 or LOC100782914 or LOC100787435 or LOC100788076 or LOC100788517 or LOC100788623 or LOC100789446 or LOC100791741 or LOC100793025 or LOC100795880 or LOC100796010 or GSTT2 or GSTF2 or 100803148 or LOC100805827 or GSTU8 or LOC100806304 or LOC100806714 or GSTU24 or LOC100808374 or LOC100809406 or LOC100810188 or LOC100812340 or LOC100812502 or LOC100812340 or LOC100813267 or GSTF1 or LOC100817282 or LOC100819377 or LOC100819783 or LOC100819805 or LOC100819909 or LOC100820445 or GSTa or LOC547576 or GSTU27 or LOC547578 or GSTU30 or GSTU41 or LOC547581 or GSTU13 or LOC547583 or GSTU42 or GSTU62 or GSTF7 or GSTF5 or GSTL3 or GSTU47 or GSTT1

17. trypanathione:NADP+ oxidoreductase, EC 1.8.1.12
   H(+) + trypanothione disulfide(1+) + NADPH <-> trypanothione(1+) + NADP(+)  (intracellular)
   Genes: LOC100779885 or LOC100790224 or LOC100791639 or LOC100820622 or LOC547521 or LOC548020

18. 2'-deoxyribonucleoside-diphosphate:trypanothione-disulfide 2'-oxidoreductase, EC 1.17.4.1
   H2O + 2'-deoxyribonucleoside diphosphate + trypanothione disulfide(1+) <-> trypanothione(1+) + ribonucleoside diphosphate  (intracellular)
   Genes: LOC100779885 or LOC100790224 or LOC100791639 or LOC100820622 or LOC547521 or LOC548020

19. trypanothione:hydroperoxide oxidoreductase, EC 1.11.1.15
   H2O + trypanothione disulfide(1+) + a primary alcohol <-> trypanothione(1+) + alkyl hydroperoxide  (intracellular)
   Genes: LOC100779885 or LOC100790224 or LOC100791639 or LOC100820622 or LOC547521 or LOC548020

20. 2'-deoxyribonucleoside-diphosphate:tryparedoxin-disulfide 2'-oxidoreductase, EC 1.17.4.1
   H2O + 2'-deoxyribonucleoside diphosphate + Tryparedoxin disulfide <-> ribonucleoside diphosphate + Tryparedoxin  (intracellular)
   Genes: LOC100779885 or LOC100790224 or LOC100791639 or LOC100820622 or LOC547521 or LOC548020

21. L-ornithine carboxy-lyase (putrescine-forming), EC 4.1.1.17
   H(+) + L-ornithinium(1+) <-> putrescine + CO(2)  (intracellular)
   Genes: ODC2 or LOC548088

22. S-adenosylmethioninamine:putrescine 3-aminopropyltransferase, EC 2.5.1.16
   H(+) + spermidine(3+) + 5'-S-methyl-5'-thioadenosine <-> putrescine + S-adenosylmethioninaminium  (intracellular)
   Genes: LOC100776863 or LOC100781850 or LOC100784972 or LOC100788406 or LOC100790506 or LOC100792107 or LOC100812978 or LOC100815244 or LOC100815510

23. S-adenosylmethioninamine:spermidine 3-aminopropyltransferase, EC 2.5.1.16, 2.5.1.22
   H(+) + 5'-S-methyl-5'-thioadenosine + spermine(4+) <-> spermidine(3+) + S-adenosylmethioninaminium  (intracellular)
   Genes: LOC100776863 or LOC100781850 or LOC100784972 or LOC100788406 or LOC100790506 or LOC100792107 or LOC100812978 or LOC100815244 or LOC100815510

24. S-adenosylmethioninamine:cadaverine 3-aminopropyltransferase, EC 2.5.1.16
   H(+) + 5'-S-methyl-5'-thioadenosine + aminopropylcadaverine <-> S-adenosylmethioninaminium + cadaverine  (intracellular)
   Genes: LOC100776863 or LOC100781850 or LOC100784972 or LOC100788406 or LOC100790506 or LOC100792107 or LOC100812978 or LOC100815244 or LOC100815510

Subsystem: Glutathione metabolism